Cell Envelope Biosynthesis in Aromatoleum aromaticum EbN1
Subsystem of EMBL GEMs Aromatoleum aromaticum EbN1, a genome-scale metabolic model of Aromatoleum aromaticum EbN1. It holds 116 reactions and 50 genes.
The model file names no subsystems; reactions are grouped by the subsystem or pathway that their identifiers have in BiGG, VMH, KEGG or MetaCyc, so a group may be only a fragment of its pathway.

- Acetoacetyl-ACP + H+ + NADPH <=> (3R)-3-Hydroxyacyl-[acyl-carrier protein] + NADP+ in the cytosol. 3-oxoacyl-[acyl-carrier-protein] reductase (n-C4:0) (EC 1.1.1.100), encoded by WP_011238480.1 or WP_011238482.1 or WP_011238907.1 or WP_011239746.1.
- (3R)-3-Hydroxyacyl-[acyl-carrier protein] => But-2-enoyl-[acyl-carrier protein] + H2O in the cytosol. 3-hydroxyacyl-[acyl-carrier-protein] dehydratase (n-C4:0) (EC 4.2.1.58), encoded by WP_011239210.1.
- But-2-enoyl-[acyl-carrier protein] + H+ + NADH => Butyryl-ACP (n-C4:0ACP) + NAD+ in the cytosol. Enoyl-[acyl-carrier-protein] reductase (NADH) (n-C4:0) (EC 2.3.1.-), encoded by WP_011239582.1.
- Butyryl-ACP (n-C4:0ACP) + H+ + Malonyl-[acyl-carrier protein] => 3-Oxohexanoyl-[acyl-carrier protein] + Acyl carrier protein + CO2 in the cytosol. 3-oxoacyl-[acyl-carrier-protein] synthase (n-C6:0) (EC 2.3.1.86), encoded by WP_011238905.1 or WP_011238909.1 or WP_011239781.1.
- 3-Oxohexanoyl-[acyl-carrier protein] + H+ + NADPH <=> (R)-3-Hydroxyhexanoyl-[acyl-carrier protein] + NADP+ in the cytosol. 3-oxoacyl-[acyl-carrier-protein] reductase (n-C6:0) (EC 2.3.1.86), encoded by WP_011238480.1 or WP_011238482.1 or WP_011238907.1 or WP_011239746.1.
- (R)-3-Hydroxyhexanoyl-[acyl-carrier protein] => H2O + Trans-Hex-2-enoyl-[acyl-carrier protein] in the cytosol. 3-hydroxyacyl-[acyl-carrier-protein] dehydratase (n-C6:0) (EC 4.2.1.59), encoded by WP_011239210.1.
- H+ + NADH + Trans-Hex-2-enoyl-[acyl-carrier protein] => Hexanoyl-ACP (n-C6:0ACP) + NAD+ in the cytosol. Enoyl-[acyl-carrier-protein] reductase (NADH) (n-C6:0) (EC 2.3.1.-), encoded by WP_011239582.1.
- H+ + Hexanoyl-ACP (n-C6:0ACP) + Malonyl-[acyl-carrier protein] => 3-Oxooctanoyl-[acyl-carrier protein] + Acyl carrier protein + CO2 in the cytosol. 3-oxoacyl-[acyl-carrier-protein] synthase (n-C8:0) (EC 2.3.1.86), encoded by WP_011238905.1 or WP_011238909.1 or WP_011239781.1.
- 3-Oxooctanoyl-[acyl-carrier protein] + H+ + NADPH <=> (R)-3-Hydroxyoctanoyl-[acyl-carrier protein] + NADP+ in the cytosol. 3-oxoacyl-[acyl-carrier-protein] reductase (n-C8:0) (EC 2.3.1.86), encoded by WP_011238480.1 or WP_011238482.1 or WP_011238907.1 or WP_011239746.1.
- (R)-3-Hydroxyoctanoyl-[acyl-carrier protein] => H2O + Trans-Oct-2-enoyl-[acyl-carrier protein] in the cytosol. 3-hydroxyacyl-[acyl-carrier-protein] dehydratase (n-C8:0) (EC 4.2.1.59), encoded by WP_011239210.1.
- H+ + NADH + Trans-Oct-2-enoyl-[acyl-carrier protein] => NAD+ + Octanoyl-ACP (n-C8:0ACP) in the cytosol. Enoyl-[acyl-carrier-protein] reductase (NADH) (n-C8:0) (EC 2.3.1.-), encoded by WP_011239582.1.
- H+ + Malonyl-[acyl-carrier protein] + Octanoyl-ACP (n-C8:0ACP) => 3-Oxodecanoyl-[acyl-carrier protein] + Acyl carrier protein + CO2 in the cytosol. 3-oxoacyl-[acyl-carrier-protein] synthase (n-C10:0) (EC 2.3.1.86), encoded by WP_011238905.1 or WP_011238909.1 or WP_011239781.1.
- 3-Oxodecanoyl-[acyl-carrier protein] + H+ + NADPH <=> (R)-3-Hydroxydecanoyl-[acyl-carrier protein] + NADP+ in the cytosol. 3-oxoacyl-[acyl-carrier-protein] reductase (n-C10:0) (EC 2.3.1.86), encoded by WP_011238480.1 or WP_011238482.1 or WP_011238907.1 or WP_011239746.1.
- (R)-3-Hydroxydecanoyl-[acyl-carrier protein] => H2O + Trans-Dec-2-enoyl-[acyl-carrier protein] in the cytosol. 3-hydroxyacyl-[acyl-carrier-protein] dehydratase (n-C10:0) (EC 4.2.1.59), encoded by WP_011239210.1.
- H+ + NADH + Trans-Dec-2-enoyl-[acyl-carrier protein] => Decanoyl-ACP (n-C10:0ACP) + NAD+ in the cytosol. Enoyl-[acyl-carrier-protein] reductase (NADH) (n-C10:0) (EC 2.3.1.-), encoded by WP_011239582.1.
- Decanoyl-ACP (n-C10:0ACP) + H+ + Malonyl-[acyl-carrier protein] => 3-Oxododecanoyl-[acyl-carrier protein] + Acyl carrier protein + CO2 in the cytosol. 3-oxoacyl-[acyl-carrier-protein] synthase (n-C12:0) (EC 2.3.1.86), encoded by WP_011238905.1 or WP_011238909.1 or WP_011239781.1.
- 3-Oxododecanoyl-[acyl-carrier protein] + H+ + NADPH <=> (R)-3-Hydroxydodecanoyl-[acyl-carrier protein] + NADP+ in the cytosol. 3-oxoacyl-[acyl-carrier-protein] reductase (n-C12:0) (EC 2.3.1.86), encoded by WP_011238480.1 or WP_011238482.1 or WP_011238907.1 or WP_011239746.1.
- (R)-3-Hydroxydodecanoyl-[acyl-carrier protein] => H2O + Trans-Dodec-2-enoyl-[acyl-carrier protein] in the cytosol. 3-hydroxyacyl-[acyl-carrier-protein] dehydratase (n-C12:0) (EC 4.2.1.59), encoded by WP_011239210.1.
- H+ + NADH + Trans-Dodec-2-enoyl-[acyl-carrier protein] => Dodecanoyl-ACP (n-C12:0ACP) + NAD+ in the cytosol. Enoyl-[acyl-carrier-protein] reductase (NADH) (n-C12:0) (EC 2.3.1.-), encoded by WP_011239582.1.
- Dodecanoyl-ACP (n-C12:0ACP) + H+ + Malonyl-[acyl-carrier protein] => 3-Oxotetradecanoyl-[acyl-carrier protein] + Acyl carrier protein + CO2 in the cytosol. 3-oxoacyl-[acyl-carrier-protein] synthase (n-C14:0) (EC 2.3.1.86), encoded by WP_011238905.1 or WP_011238909.1 or WP_011239781.1.
- 3-Oxotetradecanoyl-[acyl-carrier protein] + H+ + NADPH <=> (R)-3-Hydroxytetradecanoyl-[acyl-carrier protein] + NADP+ in the cytosol. 3-oxoacyl-[acyl-carrier-protein] reductase (n-C14:0) (EC 2.3.1.86), encoded by WP_011238480.1 or WP_011238482.1 or WP_011238907.1 or WP_011239746.1.
- (R)-3-Hydroxytetradecanoyl-[acyl-carrier protein] => H2O + Trans-Tetradec-2-enoyl-[acyl-carrier protein] in the cytosol. 3-hydroxyacyl-[acyl-carrier-protein] dehydratase (n-C14:0) (EC 4.2.1.59), encoded by WP_011239210.1.
- H+ + NADH + Trans-Tetradec-2-enoyl-[acyl-carrier protein] => Myristoyl-ACP (n-C14:0ACP) + NAD+ in the cytosol. Enoyl-[acyl-carrier-protein] reductase (NADH) (n-C14:0) (EC 2.3.1.-), encoded by WP_011239582.1.
- H+ + Malonyl-[acyl-carrier protein] + Myristoyl-ACP (n-C14:0ACP) => 3-Oxohexadecanoyl-[acyl-carrier protein] + Acyl carrier protein + CO2 in the cytosol. 3-oxoacyl-[acyl-carrier-protein] synthase (n-C16:0) (EC 2.3.1.86), encoded by WP_011238905.1 or WP_011238909.1 or WP_011239781.1.
- 3-Oxohexadecanoyl-[acyl-carrier protein] + H+ + NADPH <=> R-3-hydroxypalmitoyl-[acyl-carrier protein] + NADP+ in the cytosol. 3-oxoacyl-[acyl-carrier-protein] reductase (n-C16:0) (EC 2.3.1.86), encoded by WP_011238480.1 or WP_011238482.1 or WP_011238907.1 or WP_011239746.1.
- R-3-hydroxypalmitoyl-[acyl-carrier protein] => H2O + Trans-Hexadec-2-enoyl-[acyl-carrier protein] in the cytosol. 3-hydroxyacyl-[acyl-carrier-protein] dehydratase (n-C16:0) (EC 4.2.1.59), encoded by WP_011239210.1.
- H+ + NADH + Trans-Hexadec-2-enoyl-[acyl-carrier protein] => NAD+ + Palmitoyl-ACP (n-C16:0ACP) in the cytosol. Enoyl-[acyl-carrier-protein] reductase (NADH) (n-C16:0) (EC 1.3.1.9), encoded by WP_011239582.1.
- H+ + Malonyl-[acyl-carrier protein] + Palmitoyl-ACP (n-C16:0ACP) => 3-Oxooctadecanoyl-[acyl-carrier protein] + Acyl carrier protein + CO2 in the cytosol. 3-oxoacyl-[acyl-carrier-protein] synthase (n-C18:0) (EC 2.3.1.41), encoded by WP_011238905.1 or WP_011238909.1 or WP_011239781.1.
- 3-Oxooctadecanoyl-[acyl-carrier protein] + H+ + NADPH <=> (R)-3-Hydroxyoctadecanoyl-[acyl-carrier protein] + NADP+ in the cytosol. 3-oxoacyl-[acyl-carrier-protein] reductase (n-C18:0) (EC 1.1.1.100), encoded by WP_011238480.1 or WP_011238482.1 or WP_011238907.1 or WP_011239746.1.
- (R)-3-Hydroxyoctadecanoyl-[acyl-carrier protein] => H2O + Trans-octadec-2-enoyl-[acyl-carrier protein] in the cytosol. 3-hydroxyacyl-[acyl-carrier-protein] dehydratase (n-C18:0) (EC 4.2.1.61), encoded by WP_011239210.1.
- H+ + NADH + Trans-octadec-2-enoyl-[acyl-carrier protein] => NAD+ + Octadecanoyl-ACP (n-C18:0ACP) in the cytosol. Enoyl-[acyl-carrier-protein] reductase (NADH) (n-C18:0) (EC 1.3.1.9), encoded by WP_011239582.1.
- H+ + NADPH + Trans-octadec-2-enoyl-[acyl-carrier protein] => NADP+ + Octadecanoyl-ACP (n-C18:0ACP) in the cytosol. Enoyl-[acyl-carrier-protein] reductase (NADPH) (n-C18:0) (EC 1.3.1.10), encoded by WP_011239582.1.
- Acyl carrier protein + ATP + Tetradecanoate (n-C14:0) => AMP + Myristoyl-ACP (n-C14:0ACP) + Diphosphate in the cytosol. Acyl-[acyl-carrier-protein] synthetase (n-C14:0) (EC 6.2.1.20), encoded by WP_041646559.1 or WP_049780364.1.
- H2O + Myristoyl-ACP (n-C14:0ACP) => Acyl carrier protein + H+ + Tetradecanoate (n-C14:0) in the cytosol. Fatty-acyl-ACP hydrolase (EC 3.1.2.14), encoded by WP_011238099.1.
- Acyl carrier protein + ATP + Tetradecenoate (n-C14:1) => AMP + Diphosphate + Cis-tetradec-7-enoyl-[acyl-carrier protein] (n-C14:1) in the cytosol. Acyl-[acyl-carrier-protein] synthetase  (n-C14:1) (EC 6.2.1.20), encoded by WP_041646559.1 or WP_049780364.1.
- H+ + Malonyl-[acyl-carrier protein] + Cis-tetradec-7-enoyl-[acyl-carrier protein] (n-C14:1) => 3-oxo-cis-palm-9-eoyl-[acyl-carrier protein] + Acyl carrier protein + CO2 in the cytosol. 3-oxoacyl-[acyl-carrier-protein] synthase (n-C16:1) (EC 2.3.1.41), encoded by WP_011238905.1 or WP_011238909.1 or WP_011239781.1.
- 3-oxo-cis-palm-9-eoyl-[acyl-carrier protein] + H+ + NADPH => (R)-3-hydroxy-cis-palm-9-eoyl-[acyl-carrier protein] + NADP+ in the cytosol. 3-oxoacyl-[acyl-carrier-protein] reductase (n-C16:1) (EC 1.1.1.100), encoded by WP_011238480.1 or WP_011238482.1 or WP_011238907.1 or WP_011239746.1.
- (R)-3-hydroxy-cis-palm-9-eoyl-[acyl-carrier protein] => H2O + Trans-3-cis-9-palmitoleoyl-[acyl-carrier protein] in the cytosol. 3-hydroxyacyl-[acyl-carrier-protein] dehydratase (n-C16:1) (EC 4.2.1.61), encoded by WP_011239210.1.
- H+ + NADH + Trans-3-cis-9-palmitoleoyl-[acyl-carrier protein] => Cis-hexadec-9-enoyl-[acyl-carrier protein] (n-C16:1) + NAD+ in the cytosol. Enoyl-[acyl-carrier-protein] reductase (NADH) (n-C16:1) (EC 1.3.1.9), encoded by WP_011239582.1.
- H+ + Cis-hexadec-9-enoyl-[acyl-carrier protein] (n-C16:1) + Malonyl-[acyl-carrier protein] => 3-oxo-cis-vacc-11-enoyl-[acyl-carrier protein] + Acyl carrier protein + CO2 in the cytosol. 3-oxoacyl-[acyl-carrier-protein] synthase (n-C18:1) (EC 2.3.1.179), encoded by WP_011238905.1 or WP_011238909.1 or WP_011239781.1.
- 3-oxo-cis-vacc-11-enoyl-[acyl-carrier protein] + H+ + NADPH => (R)-3-hydroxy-cis-vacc-11-enoyl-[acyl-carrier protein] + NADP+ in the cytosol. 3-oxoacyl-[acyl-carrier-protein] reductase (n-C18:1) (EC 1.1.1.100), encoded by WP_011238480.1 or WP_011238482.1 or WP_011238907.1 or WP_011239746.1.
- (R)-3-hydroxy-cis-vacc-11-enoyl-[acyl-carrier protein] => H2O + Trans-3-cis-11-vacceoyl-[acyl-carrier protein] in the cytosol. 3-hydroxyacyl-[acyl-carrier-protein] dehydratase (n-C18:1) (EC 4.2.1.61), encoded by WP_011239210.1.
- H+ + NADH + Trans-3-cis-11-vacceoyl-[acyl-carrier protein] => NAD+ + Cis-octadec-11-enoyl-[acyl-carrier protein] (n-C18:1) in the cytosol. Enoyl-[acyl-carrier-protein] reductase (NADH) (n-C18:1) (EC 1.3.1.9), encoded by WP_011239582.1.
- H+ + NADPH + Trans-3-cis-11-vacceoyl-[acyl-carrier protein] => NADP+ + Cis-octadec-11-enoyl-[acyl-carrier protein] (n-C18:1) in the cytosol. Enoyl-[acyl-carrier-protein] reductase (NADPH) (n-C18:1) (EC 1.3.1.10), encoded by WP_011239582.1.
- Acyl carrier protein + ATP + Hexadecanoate (n-C16:0) => AMP + Palmitoyl-ACP (n-C16:0ACP) + Diphosphate in the cytosol. Acyl-[acyl-carrier-protein] synthetase  (n-C16:0) (EC 6.2.1.20), encoded by WP_041646559.1 or WP_049780364.1.
- H2O + Palmitoyl-ACP (n-C16:0ACP) => Acyl carrier protein + H+ + Hexadecanoate (n-C16:0) in the cytosol. Fatty-acyl-ACP hydrolase (EC 3.1.2.14), encoded by WP_011238099.1.
- Acyl carrier protein + ATP + Hexadecenoate (n-C16:1) => AMP + Cis-hexadec-9-enoyl-[acyl-carrier protein] (n-C16:1) + Diphosphate in the cytosol. Acyl-[acyl-carrier-protein] synthetase  (n-C16:1), encoded by WP_041646559.1 or WP_049780364.1.
- H2O + Cis-hexadec-9-enoyl-[acyl-carrier protein] (n-C16:1) => Acyl carrier protein + H+ + Hexadecenoate (n-C16:1) in the cytosol. Fatty-acyl-ACP hydrolase (EC 3.1.2.14), encoded by WP_011238099.1.
- Acyl carrier protein + ATP + Octadecenoate (n-C18:1) => AMP + Cis-octadec-11-enoyl-[acyl-carrier protein] (n-C18:1) + Diphosphate in the cytosol. Acyl-[acyl-carrier-protein] synthetase  (n-C18:1), encoded by WP_041646559.1 or WP_049780364.1.
- Acyl carrier protein + ATP + Octadecanoate (n-C18:0) => AMP + Octadecanoyl-ACP (n-C18:0ACP) + Diphosphate in the cytosol. Acyl-[acyl-carrier-protein] synthetase  (n-C18:0) (EC 6.2.1.20), encoded by WP_041646559.1 or WP_049780364.1.
- Acyl carrier protein + ATP + Dodecanoate (n-C12:0) => AMP + Dodecanoyl-ACP (n-C12:0ACP) + Diphosphate in the cytosol. Acyl-[acyl-carrier-protein] synthetase  (n-C12:0) (EC 6.2.1.), encoded by WP_041646559.1 or WP_049780364.1.
- Dodecanoyl-ACP (n-C12:0ACP) + H2O => Acyl carrier protein + Dodecanoate (n-C12:0) + H+ in the cytosol. Fatty-acyl-ACP hydrolase (EC 3.1.2.21), encoded by WP_011238099.1.
- Acyl carrier protein + ATP + Decanoate (n-C10:0) => AMP + Decanoyl-ACP (n-C10:0ACP) + Diphosphate in the cytosol. Acyl-[acyl-carrier-protein] synthetase  (n-C10:0) (EC 6.2.1.20), encoded by WP_041646559.1 or WP_049780364.1.
- Decanoyl-ACP (n-C10:0ACP) + H2O => Acyl carrier protein + Decanoate (n-C10:0) + H+ in the cytosol. Fatty-acyl-ACP hydrolase (EC 3.1.2.21), encoded by WP_011238099.1.
- Acyl carrier protein + ATP + Octanoate (n-C8:0) => AMP + Octanoyl-ACP (n-C8:0ACP) + Diphosphate in the cytosol. Acyl-[acyl-carrier-protein] synthetase  (n-C8:0) (EC 6.2.1.), encoded by WP_041646559.1 or WP_049780364.1.
- H2O + Octanoyl-ACP (n-C8:0ACP) => Acyl carrier protein + H+ + Octanoate (n-C8:0) in the cytosol. Fatty-acyl-ACP hydrolase (EC 3.1.2.21), encoded by WP_011238099.1.
- H+ + NADPH + Trans-3-cis-9-palmitoleoyl-[acyl-carrier protein] => Cis-hexadec-9-enoyl-[acyl-carrier protein] (n-C16:1) + NADP+ in the cytosol. Enoyl-[acyl-carrier-protein] reductase (NADPH) (n-C16:1) (EC 1.3.1.10), encoded by WP_011239582.1.
- H2O + Cis-tetradec-7-enoyl-[acyl-carrier protein] (n-C14:1) => Acyl carrier protein + H+ + Tetradecenoate (n-C14:1) in the cytosol. Fatty-acyl-ACP hydrolase (EC 3.1.2.14), encoded by WP_011238099.1.
- H+ + NADPH + Trans-Hexadec-2-enoyl-[acyl-carrier protein] => NADP+ + Palmitoyl-ACP (n-C16:0ACP) in the cytosol. Enoyl-[acyl-carrier-protein] reductase (NADPH) (n-C16:0) (EC 1.3.1.10), encoded by WP_011239582.1.
- H+ + NADPH + Trans-Tetradec-2-enoyl-[acyl-carrier protein] => Myristoyl-ACP (n-C14:0ACP) + NADP+ in the cytosol. Enoyl-[acyl-carrier-protein] reductase (NADPH) (n-C14:0) (EC 2.3.1.86), encoded by WP_011239582.1.
- H+ + NADPH + Trans-Dodec-2-enoyl-[acyl-carrier protein] => Dodecanoyl-ACP (n-C12:0ACP) + NADP+ in the cytosol. Enoyl-[acyl-carrier-protein] reductase (NADPH) (n-C12:0) (EC 2.3.1.86), encoded by WP_011239582.1.
- H+ + NADPH + Trans-Dec-2-enoyl-[acyl-carrier protein] => Decanoyl-ACP (n-C10:0ACP) + NADP+ in the cytosol. Enoyl-[acyl-carrier-protein] reductase (NADPH) (n-C10:0) (EC 2.3.1.86), encoded by WP_011239582.1.
- Trans-Dec-2-enoyl-[acyl-carrier protein] <=> Cis-dec-3-enoyl-[acyl-carrier protein] (n-C10:1) in the cytosol. Trans-2-decenoyl-ACP isomerase, encoded by WP_011239210.1.
- Cis-dec-3-enoyl-[acyl-carrier protein] (n-C10:1) + H+ + Malonyl-[acyl-carrier protein] => 3-oxo-cis-dodec-5-enoyl-[acyl-carrier protein] + Acyl carrier protein + CO2 in the cytosol. 3-oxoacyl-[acyl-carrier-protein] synthase (n-C12:1) (EC 2.3.1.41), encoded by WP_011238905.1 or WP_011238909.1 or WP_011239781.1.
- 3-oxo-cis-dodec-5-enoyl-[acyl-carrier protein] + H+ + NADPH => (R)-3-hydroxy-cis-dodec-5-enoyl-[acyl-carrier protein] + NADP+ in the cytosol. 3-oxoacyl-[acyl-carrier-protein] reductase (n-C12:1) (EC 1.1.1.100), encoded by WP_011238480.1 or WP_011238482.1 or WP_011238907.1 or WP_011239746.1.
- (R)-3-hydroxy-cis-dodec-5-enoyl-[acyl-carrier protein] => H2O + Trans-3-cis-5-dodecenoyl-[acyl-carrier protein] in the cytosol. 3-hydroxyacyl-[acyl-carrier-protein] dehydratase (n-C12:1) (EC 4.2.1.61), encoded by WP_011239210.1.
- H+ + NADH + Trans-3-cis-5-dodecenoyl-[acyl-carrier protein] => Cis-dodec-5-enoyl-[acyl-carrier protein] (n-C12:1) + NAD+ in the cytosol. Enoyl-[acyl-carrier-protein] reductase (NADH) (n-C12:1) (EC 1.3.1.9), encoded by WP_011239582.1.
- Cis-dodec-5-enoyl-[acyl-carrier protein] (n-C12:1) + H+ + Malonyl-[acyl-carrier protein] => 3-oxo-cis-myristol-7-eoyl-[acyl-carrier protein] + Acyl carrier protein + CO2 in the cytosol. 3-oxoacyl-[acyl-carrier-protein] synthase (n-C14:1) (EC 2.3.1.41), encoded by WP_011238905.1 or WP_011238909.1 or WP_011239781.1.
- 3-oxo-cis-myristol-7-eoyl-[acyl-carrier protein] + H+ + NADPH => (R)-3-hydroxy-cis-myristol-7-eoyl-[acyl-carrier protein] + NADP+ in the cytosol. 3-oxoacyl-[acyl-carrier-protein] reductase (n-C14:1) (EC 1.1.1.100), encoded by WP_011238480.1 or WP_011238482.1 or WP_011238907.1 or WP_011239746.1.
- (R)-3-hydroxy-cis-myristol-7-eoyl-[acyl-carrier protein] => H2O + Trans-3-cis-7-myristoleoyl-[acyl-carrier protein] in the cytosol. 3-hydroxyacyl-[acyl-carrier-protein] dehydratase (n-C14:1) (EC 4.2.1.61), encoded by WP_011239210.1.
- H+ + NADH + Trans-3-cis-7-myristoleoyl-[acyl-carrier protein] => NAD+ + Cis-tetradec-7-enoyl-[acyl-carrier protein] (n-C14:1) in the cytosol. Enoyl-[acyl-carrier-protein] reductase (NADH) (n-C14:1) (EC 1.3.1.9), encoded by WP_011239582.1.
- H+ + NADPH + Trans-3-cis-7-myristoleoyl-[acyl-carrier protein] => NADP+ + Cis-tetradec-7-enoyl-[acyl-carrier protein] (n-C14:1) in the cytosol. Enoyl-[acyl-carrier-protein] reductase (NADPH) (n-C14:1) (EC 1.3.1.10), encoded by WP_011239582.1.
- H+ + NADPH + Trans-3-cis-5-dodecenoyl-[acyl-carrier protein] => Cis-dodec-5-enoyl-[acyl-carrier protein] (n-C12:1) + NADP+ in the cytosol. Enoyl-[acyl-carrier-protein] reductase (NADPH) (n-C12:1) (EC 1.3.1.10), encoded by WP_011239582.1.
- H+ + NADPH + Trans-Oct-2-enoyl-[acyl-carrier protein] => NADP+ + Octanoyl-ACP (n-C8:0ACP) in the cytosol. Enoyl-[acyl-carrier-protein] reductase (NADPH) (n-C8:0) (EC 2.3.1.86), encoded by WP_011239582.1.
- H+ + NADPH + Trans-Hex-2-enoyl-[acyl-carrier protein] => Hexanoyl-ACP (n-C6:0ACP) + NADP+ in the cytosol. Enoyl-[acyl-carrier-protein] reductase (NADPH) (n-C6:0) (EC 2.3.1.86), encoded by WP_011239582.1.
- But-2-enoyl-[acyl-carrier protein] + H+ + NADPH => Butyryl-ACP (n-C4:0ACP) + NADP+ in the cytosol. Enoyl-[acyl-carrier-protein] reductase (NADPH) (n-C4:0) (EC 2.3.1.86), encoded by WP_011239582.1.
- 2 D-Alanine + ATP <=> ADP + D-Alanyl-D-alanine + H+ + Phosphate in the cytosol. D-alanine-D-alanine ligase (reversible) (EC 6.3.2.4), encoded by WP_041646906.1.
- D-Alanyl-D-alanine + ATP + UDP-N-acetylmuramoyl-L-alanyl-D-gamma-glutamyl-meso-2,6-diaminopimelate => ADP + H+ + Phosphate + UDP-N-acetylmuramoyl-L-alanyl-D-glutamyl-meso-2,6-diaminopimeloyl-D-alanyl-D-alanine in the cytosol. UDP-N-acetylmuramoyl-L-alanyl-D-glutamyl-meso-2,6-diaminopimeloyl-D-alanyl-D-alanine synthetase (EC 6.3.2.10), encoded by WP_041645722.1.
- Undecaprenyl phosphate + UDP-N-acetylmuramoyl-L-alanyl-D-glutamyl-meso-2,6-diaminopimeloyl-D-alanyl-D-alanine => Undecaprenyl-diphospho-N-acetylmuramoyl-L-alanyl-D-glutamyl-meso-2,6-diaminopimeloyl-D-alanyl-D-alanine + UMP in the cytosol. Phospho-N-acetylmuramoyl-pentapeptide-transferase (meso-2,6-diaminopimelate) (EC 2.7.8.13), encoded by WP_011236646.1.
- UDP-N-acetyl-D-glucosamine + Undecaprenyl-diphospho-N-acetylmuramoyl-L-alanyl-D-glutamyl-meso-2,6-diaminopimeloyl-D-alanyl-D-alanine => H+ + Undecaprenyl-diphospho-N-acetylmuramoyl-(N-acetylglucosamine)-L-ala-D-glu-meso-2,6-diaminopimeloyl-D-ala-D-ala + UDP in the cytosol. UDP-N-acetylglucosamine-N-acetylmuramyl-(pentapeptide)pyrophosphoryl-undecaprenol N-acetylglucosamine transferase (EC 2.4.1.227), encoded by WP_011236643.1.
- Ethanolamine => Acetaldehyde + Ammonium in the cytosol. Ethanolamine ammonia-lyase (EC 4.3.1.7), no gene assigned.
- ATP [cytosol] + CoA [cytosol] + Decanoate (n-C10:0) [periplasm] + H+ [periplasm] => AMP [cytosol] + Decanoyl-CoA (n-C10:0CoA) [cytosol] + H+ [cytosol] + Diphosphate [cytosol]. Fatty-acid-CoA ligase (decanoate transport via vectoral Co-A coupling), encoded by WP_011236930.1 or WP_011236979.1 or WP_011237756.1 or WP_011238446.1 or WP_011238493.1.
- ATP [cytosol] + CoA [cytosol] + Dodecanoate (n-C12:0) [periplasm] + H+ [periplasm] => AMP [cytosol] + Dodecanoyl-CoA (n-C12:0CoA) [cytosol] + H+ [cytosol] + Diphosphate [cytosol]. Fatty-acid-CoA ligase (dodecanoate transport via vectoral Co-A coupling), encoded by WP_011236930.1 or WP_011236979.1 or WP_011237756.1 or WP_011238446.1 or WP_011238493.1.
- ATP [cytosol] + CoA [cytosol] + H+ [periplasm] + Tetradecanoate (n-C14:0) [periplasm] => AMP [cytosol] + H+ [cytosol] + Diphosphate [cytosol] + Tetradecanoyl-CoA (n-C14:0CoA) [cytosol]. Fatty-acid-CoA ligase (tetradecanoate transport via vectoral Co-A coupling), encoded by WP_011236930.1 or WP_011236979.1 or WP_011237756.1 or WP_011238446.1 or WP_011238493.1.
- H2O + Tetradecanoyl-CoA (n-C14:0CoA) => CoA + H+ + Tetradecanoate (n-C14:0) in the cytosol. Fatty-acid-CoA thioesterase (tetradecanoate) (EC 3.1.2.2), encoded by WP_011239262.1.
- ATP [cytosol] + CoA [cytosol] + H+ [periplasm] + Tetradecenoate (n-C14:1) [periplasm] => AMP [cytosol] + H+ [cytosol] + Diphosphate [cytosol] + Tetradecenoyl-CoA (n-C14:1CoA) [cytosol]. Fatty-acid-CoA ligase (tetradecenoate transport via vectoral Co-A coupling), encoded by WP_011236930.1 or WP_011236979.1 or WP_011237756.1 or WP_011238446.1 or WP_011238493.1.
- ATP [cytosol] + CoA [cytosol] + H+ [periplasm] + Hexadecanoate (n-C16:0) [periplasm] => AMP [cytosol] + H+ [cytosol] + Palmitoyl-CoA (n-C16:0CoA) [cytosol] + Diphosphate [cytosol]. Fatty-acid-CoA ligase (hexadecanoate transport via vectoral Co-A coupling), encoded by WP_011236930.1 or WP_011236979.1 or WP_011237756.1 or WP_011238446.1 or WP_011238493.1.
- H2O + Palmitoyl-CoA (n-C16:0CoA) => CoA + H+ + Hexadecanoate (n-C16:0) in the cytosol. Fatty-acid-CoA thioesterase (hexadecanoate) (EC 3.1.2.22), encoded by WP_011239262.1.
- ATP [cytosol] + CoA [cytosol] + H+ [periplasm] + Hexadecenoate (n-C16:1) [periplasm] => AMP [cytosol] + H+ [cytosol] + Hexadecenoyl-CoA (n-C16:1CoA) [cytosol] + Diphosphate [cytosol]. Fatty-acid-CoA ligase (hexadecenoate transport via vectoral Co-A coupling), encoded by WP_011236930.1 or WP_011236979.1 or WP_011237756.1 or WP_011238446.1 or WP_011238493.1.
- H2O + Hexadecenoyl-CoA (n-C16:1CoA) => CoA + H+ + Hexadecenoate (n-C16:1) in the cytosol. Fatty-acid-CoA thioesterase (hexadecenoate), encoded by WP_011239262.1.
- ATP [cytosol] + CoA [cytosol] + H+ [periplasm] + Octadecanoate (n-C18:0) [periplasm] => AMP [cytosol] + H+ [cytosol] + Diphosphate [cytosol] + Stearoyl-CoA (n-C18:0CoA) [cytosol]. Fatty-acid-CoA ligase (octadecanoate transport via vectoral Co-A coupling), encoded by WP_011236930.1 or WP_011236979.1 or WP_011237756.1 or WP_011238446.1 or WP_011238493.1.
- ATP [cytosol] + CoA [cytosol] + H+ [periplasm] + Octadecenoate (n-C18:1) [periplasm] => AMP [cytosol] + H+ [cytosol] + Octadecenoyl-CoA (n-C18:1CoA) [cytosol] + Diphosphate [cytosol]. Fatty-acid-CoA ligase (octadecenoate transport via vectoral Co-A coupling), encoded by WP_011236930.1 or WP_011236979.1 or WP_011237756.1 or WP_011238446.1 or WP_011238493.1.
- ATP [cytosol] + CoA [cytosol] + H+ [periplasm] + Hexanoate (n-C6:0) [periplasm] => AMP [cytosol] + H+ [cytosol] + Hexanoyl-CoA (n-C6:0CoA) [cytosol] + Diphosphate [cytosol]. Fatty-acid-CoA ligase (hexanoate transport via vectoral Co-A coupling), encoded by WP_011236930.1 or WP_011236979.1 or WP_011237756.1 or WP_011238446.1 or WP_011238493.1.
- ATP [cytosol] + CoA [cytosol] + H+ [periplasm] + Octanoate (n-C8:0) [periplasm] => AMP [cytosol] + H+ [cytosol] + Octanoyl-CoA (n-C8:0CoA) [cytosol] + Diphosphate [cytosol]. Fatty-acid-CoA ligase (octanoate transport via vectoral Co-A coupling), encoded by WP_011236930.1 or WP_011236979.1 or WP_011237756.1 or WP_011238446.1 or WP_011238493.1.
- Acetyl-CoA + D-Glucosamine 1-phosphate => N-Acetyl-D-glucosamine 1-phosphate + CoA + H+ in the cytosol. Glucosamine-1-phosphate N-acetyltransferase (EC 2.3.1.157), encoded by WP_011236999.1 or WP_011237083.1.
- N-Acetyl-D-glucosamine 1-phosphate + H+ + UTP => Diphosphate + UDP-N-acetyl-D-glucosamine in the cytosol. UDP-N-acetylglucosamine diphosphorylase (EC 2.7.7.23), encoded by WP_011236999.1 or WP_011237083.1.
- Phosphoenolpyruvate + UDP-N-acetyl-D-glucosamine => Phosphate + UDP-N-acetyl-3-O-(1-carboxyvinyl)-D-glucosamine in the cytosol. UDP-N-acetylglucosamine 1-carboxyvinyltransferase (EC 2.5.1.7), encoded by WP_011236552.1.
- H+ + NADPH + UDP-N-acetyl-3-O-(1-carboxyvinyl)-D-glucosamine => NADP+ + UDP-N-acetylmuramate in the cytosol. UDP-N-acetylenolpyruvoylglucosamine reductase (EC 1.3.1.98), encoded by WP_011237745.1.
- L-Alanine + ATP + UDP-N-acetylmuramate => ADP + H+ + Phosphate + UDP-N-acetylmuramoyl-L-alanine in the cytosol. UDP-N-acetylmuramoyl-L-alanine synthetase (EC 6.3.2.8), encoded by WP_011236642.1.
- ATP + D-Glutamate + UDP-N-acetylmuramoyl-L-alanine => ADP + H+ + Phosphate + UDP-N-acetylmuramoyl-L-alanyl-D-glutamate in the cytosol. UDP-N-acetylmuramoyl-L-alanyl-D-glutamate synthetase (EC 6.3.2.9), encoded by WP_011236645.1.
- Meso-2,6-Diaminoheptanedioate + ATP + UDP-N-acetylmuramoyl-L-alanyl-D-glutamate => ADP + H+ + Phosphate + UDP-N-acetylmuramoyl-L-alanyl-D-gamma-glutamyl-meso-2,6-diaminopimelate in the cytosol. UDP-N-acetylmuramoyl-L-alanyl-D-glutamyl-meso-2,6-diaminopimelate synthetase (EC 6.3.2.13), encoded by WP_011236648.1.
- DTTP + D-Glucose 1-phosphate + H+ => DTDPglucose + Diphosphate in the cytosol. Glucose-1-phosphate thymidylyltransferase (EC 2.7.7.24), encoded by WP_011236685.1 or WP_011236716.1 or WP_011237102.1.
- DTDPglucose => DTDP-4-dehydro-6-deoxy-D-glucose + H2O in the cytosol. DTDPglucose 4,6-dehydratase (EC 4.2.1.46), encoded by WP_011236683.1 or WP_011236739.1 or WP_011236741.1.
- DTDP-4-dehydro-6-deoxy-D-glucose => DTDP-4-dehydro-6-deoxy-L-mannose in the cytosol. DTDP-4-dehydrorhamnose 3,5-epimerase (EC 5.1.3.13), encoded by WP_011237101.1.
- DTDP-4-dehydro-6-deoxy-L-mannose + H+ + NADPH => DTDP-L-rhamnose + NADP+ in the cytosol. DTDP-4-dehydrorhamnose reductase (EC 1.1.1.133), encoded by WP_011237100.1.
- D-Glucose 1-phosphate + H+ + UTP => Diphosphate + UDPglucose in the cytosol. UTP-glucose-1-phosphate uridylyltransferase (irreversible) (EC 2.7.7.9), encoded by WP_011239423.1.
- H2O + 2 NAD+ + UDPglucose => 3 H+ + 2 NADH + UDP-D-glucuronate in the cytosol. UDPglucose 6-dehydrogenase (EC 1.1.1.22), encoded by WP_011236336.1 or WP_011238228.1.
- D-Fructose 6-phosphate + L-Glutamine => D-Glucosamine 6-phosphate + L-Glutamate in the cytosol. Glutamine-fructose-6-phosphate transaminase (EC 2.6.1.16), encoded by WP_011237082.1.
- D-Glucosamine 1-phosphate <=> D-Glucosamine 6-phosphate in the cytosol. Phosphoglucosamine mutase (EC 5.4.2.10), encoded by WP_011238540.1.
- D-Glutamate <=> L-Glutamate in the cytosol. Glutamate racemase (EC 5.1.1.3), encoded by WP_011238332.1.
- H2O + 1D-myo-Inositol 1-phosphate => Myo-Inositol + Phosphate in the cytosol. Myo-inositol 1-phosphatase (EC 3.1.3.25), encoded by WP_011236429.1 or WP_011239445.1.
- H2O + Undecaprenyl diphosphate => H+ + Phosphate + Undecaprenyl phosphate in the cytosol. Undecaprenyl-diphosphatase, encoded by WP_011236782.1.
- Undecaprenyl phosphate + Uridine 5''-diphospho-{beta}-4-deoxy-4-amino-L-arabinose => Undecaprenyl phosphate-4-amino-4-deoxy-L-arabinose + UDP in the cytosol. Undecaprenyl phosphate 4-amino-4-deoxy L-arabinose synthase, encoded by WP_011236168.1.
- Undecaprenyl phosphate [extracellular space] => Undecaprenyl phosphate [cytosol]. Undecaprenyl phosphate transport (external to cytoplasm), no gene assigned.
- GDP-D-mannose + H2O => GMP + 2 H+ + D-Mannose 1-phosphate in the cytosol. GDP-mannose phyrophosphatase (EC 3.6.1.21), no gene assigned.
- GDP + H+ + D-Mannose 1-phosphate => GDP-D-mannose + Phosphate in the cytosol. Mannose-1-phosphate guanylyltransferase (GDP) (EC 2.7.7.22), encoded by WP_011236691.1 or WP_041646363.1 or WP_041646874.1.

Genes: WP_011239210.1, WP_011238480.1, WP_011238482.1, WP_011238907.1, WP_011239746.1, WP_011238905.1, WP_011238909.1, WP_011239781.1, WP_041646559.1, WP_049780364.1, WP_041646906.1, WP_011239582.1, WP_011238099.1, WP_011239262.1, WP_011236930.1, WP_011236979.1, WP_011237756.1, WP_011238446.1, WP_011238493.1, WP_011236999.1, WP_011237083.1, WP_011236685.1, WP_011236716.1, WP_011237102.1, WP_011239423.1, WP_011237082.1, WP_011238332.1, WP_011236691.1, WP_041646363.1, WP_041646874.1, WP_011236429.1, WP_011239445.1, WP_011236646.1, WP_011238540.1, WP_011237101.1, WP_011237100.1, WP_011236683.1, WP_011236739.1, WP_011236741.1, WP_011236648.1, WP_011236552.1, WP_011236643.1, WP_011236645.1, WP_011236642.1, WP_011237745.1, WP_011236782.1, WP_011236336.1, WP_011238228.1, WP_041645722.1, WP_011236168.1